Pathway: Exopolysaccharide biosynthesis - Microbacterium protaetiae
KEGG pathway mprt00543
Organism: Microbacterium protaetiae (Prokaryotes > Bacteria > Actinomycetota > Microbacterium)
Genes are placed on KEGG's reference pathway by orthology. The organism may not use every step.
Class: Metabolism > Glycan biosynthesis and metabolism

Extracellular polysaccharides or exopolysaccharides (EPS) are diverse macromolecules synthesized by microorganisms and secreted into the surrounding environment. Major parts of biofilms for bacterial communities are formed by exopolysaccharides, such as colonic acid, alginate, Psl polysaccharide, poly-N-acetyl-glucosamine and vibrio polysaccharide. Other examples of EPSs include amylovoran and stewartan in plant-pathogenic bacteria, as well as industrially used xanthan.

Genes:
ET475_00990: undecaprenyl/decaprenyl-phosphate alpha-N-acetylglucosaminyl 1-phosphate transferase [K02851; EC 2.7.8.33, 2.7.8.35]
ET475_11865: hypothetical protein [K13658; EC 2.4.1.251]
cysE (ET475_12500): serine O-acetyltransferase [K00640; EC 2.3.1.30]
ET475_14335: glycosyltransferase [K16557; EC 2.4.-.-]
